Phosphatidylglycerol biosynthesis in Vespertiliibacter pulmonis

Class: Phospholipid metabolism. Proteins placed by automatic annotation (unreviewed entries).

Sub-pathway: phosphatidylglycerol from CDP-diacylglycerol
Step 2 of 2: phosphatidylglycerophosphatase (EC 3.1.3.27). Genes: EDC46_0993 (A0A3N4WCN0)
  a 1,2-diacyl-sn-glycero-3-phospho-(1'-sn-glycero-3'-phosphate) + H2O = a 1,2-diacyl-sn-glycero-3-phospho-(1'-sn-glycerol) + phosphate [RHEA:33751]
